Organism: Flavisolibacter tropicus LCS9, genome GCF_001644645.1 (Bacteroidota); 6 of 11 orthologous groups of one pathway present.

- Gdh, Glucose 1-dehydrogenase (COG1063; EC 1.1.1.47): SY85_RS15655 (WP_226998846.1, 367 aa), SY85_RS15770 (WP_066405857.1, 385 aa)
  (1) D-glucose + NADP(+) = D-glucono-1,5-lactone + NADPH + H(+). (2) D-glucose + NAD(+) = D-glucono-1,5-lactone + NADH + H(+)
- Gld, Glucose 1-dehydrogenase (COG2303; EC 1.1.5.9): SY85_RS02930 (WP_066401729.1, 561 aa)
  a quinone + D-glucose = D-glucono-1,5-lactone + a quinol
- Gnl, Gluconolactonase (COG3386; EC 3.1.1.17): SY85_RS09255 (WP_066403824.1, 297 aa), SY85_RS11840 (WP_066404724.1, 293 aa), SY85_RS14885 (WP_082886479.1, 379 aa)
  D-glucono-1,5-lactone + H2O = D-gluconate + H(+)
- GntF, Gluconate kinase (COG1070; EC 2.7.1.12): SY85_RS03130 (WP_066401767.1, 480 aa), SY85_RS21390 (WP_066407488.1, 483 aa), SY85_RS21395 (WP_226998933.1, 501 aa)
  D-gluconate + ATP = 6-phospho-D-gluconate + ADP + H(+)
- Gad, Gluconate dehydratase (COG4948; EC 4.2.1.39): SY85_RS02530 (WP_066401654.1, 347 aa), SY85_RS11800 (WP_066404710.1, 412 aa), SY85_RS13380 (WP_066405285.1, 372 aa), SY85_RS13650 (WP_066405376.1, 408 aa)
  D-gluconate = 2-dehydro-3-deoxy-D-gluconate + H2O
- GckA, Glycerate 2-kinase (COG2379; EC 2.7.1.165): SY85_RS14155 (WP_066405551.1, 434 aa)
  (R)-glycerate + ATP = (2R)-2-phosphoglycerate + ADP + H(+)
Not found in this genome: GntK (COG3265), CutA (COG1529), CutB (COG1319), CutC (COG2080), GarK (COG1929)

Pathway or system: Non-phosphorylated Entner-Doudoroff pathway.
